MapMan bin: RNA biosynthesis > RNA polymerase II-dependent transcription > PAF1C transcription initiation and elongation complex > VIP4/LEO1 component
Species: Chondrus crispus
Database: MapMan bin assignment (Mercator4 X4, Ensembl Plants 39)
Identifier: 15.3.3.2
Parent bin: RNA biosynthesis > RNA polymerase II-dependent transcription > PAF1C transcription initiation and elongation complex

Genes assigned to this bin (1):
- CHC_T00006023001 (hypothetical protein)
